Glycerophospholipid metabolism in Lonsdalea quercina subsp quercina ATCC 29281 (part 2 of 2)
Subsystem of EMBL GEMs Lonsdalea quercina subsp quercina ATCC 29281, a genome-scale metabolic model of Lonsdalea quercina subsp quercina ATCC 29281. It holds 219 reactions and 25 genes.
The model file names no subsystems; reactions are grouped by the subsystem or pathway that their identifiers have in BiGG, VMH, KEGG or MetaCyc, so a group may be only a fragment of its pathway.

- 2-tetradec-7-enoyl-sn-glycerol 3-phosphate + H2O -> Glycerol 3-phosphate + 2 H+ + Tetradecenoate (n-C14:1) in the cytosol. Lysophospholipase L2 (2-acylglycerophosphotidate, n-C14:1) (EC 3.1.1.5), encoded by WP_026744268.1.
- 2-hexadecanoyl-sn-glycerol 3-phosphate + H2O -> Glycerol 3-phosphate + 2 H+ + Hexadecanoate (n-C16:0) in the cytosol. Lysophospholipase L2 (2-acylglycerophosphotidate, n-C16:0) (EC 3.1.1.5), encoded by WP_026744268.1.
- 2-hexadec-9-enoyl-sn-glycerol 3-phosphate + H2O -> Glycerol 3-phosphate + 2 H+ + Hexadecenoate (n-C16:1) in the cytosol. Lysophospholipase L2 (2-acylglycerophosphotidate, n-C16:1), encoded by WP_026744268.1.
- 2-octadecanoyl-sn-glycerol 3-phosphate + H2O -> Glycerol 3-phosphate + 2 H+ + Octadecanoate (n-C18:0) in the cytosol. Lysophospholipase L2 (2-acylglycerophosphotidate, n-C18:0) (EC 3.1.1.5), encoded by WP_026744268.1.
- 2-octadec-11-enoyl-sn-glycerol 3-phosphate + H2O -> Glycerol 3-phosphate + 2 H+ + Octadecenoate (n-C18:1) in the cytosol. Lysophospholipase L2 (2-acylglycerophosphotidate, n-C18:1), encoded by WP_026744268.1.
- 2-Acyl-sn-glycero-3-phosphoethanolamine (n-C12:0) + H2O -> Dodecanoate (n-C12:0) + Sn-Glycero-3-phosphoethanolamine + H+ in the cytosol. Lysophospholipase L2 (2-acylglycerophosphoethanolamine, n-C12:0), encoded by WP_026744268.1.
- Sn-Glycero-3-phosphoethanolamine + H2O -> Ethanolamine + Glycerol 3-phosphate + H+ in the cytosol. Glycerophosphodiester phosphodiesterase (Glycerophosphoethanolamine) (EC 3.1.4.46), encoded by WP_026741654.1 or WP_026743618.1.
- 2-Acyl-sn-glycero-3-phosphoethanolamine (n-C14:0) + H2O -> Sn-Glycero-3-phosphoethanolamine + H+ + Tetradecanoate (n-C14:0) in the cytosol. Lysophospholipase L2 (2-acylglycerophosphoethanolamine, n-C14:0), encoded by WP_026744268.1.
- 2-Acyl-sn-glycero-3-phosphoethanolamine (n-C14:1) + H2O -> Sn-Glycero-3-phosphoethanolamine + H+ + Tetradecenoate (n-C14:1) in the cytosol. Lysophospholipase L2 (2-acylglycerophosphoethanolamine, n-C14:1), encoded by WP_026744268.1.
- 2-Acyl-sn-glycero-3-phosphoethanolamine (n-C16:0) + H2O -> Sn-Glycero-3-phosphoethanolamine + H+ + Hexadecanoate (n-C16:0) in the cytosol. Lysophospholipase L2 (2-acylglycerophosphoethanolamine, n-C16:0) (EC 3.1.1.5), encoded by WP_026744268.1.
- 2-Acyl-sn-glycero-3-phosphoethanolamine (n-C16:1) + H2O -> Sn-Glycero-3-phosphoethanolamine + H+ + Hexadecenoate (n-C16:1) in the cytosol. Lysophospholipase L2 (2-acylglycerophosphoethanolamine, n-C16:1), encoded by WP_026744268.1.
- 2-Acyl-sn-glycero-3-phosphoethanolamine (n-C18:0) + H2O -> Sn-Glycero-3-phosphoethanolamine + H+ + Octadecanoate (n-C18:0) in the cytosol. Lysophospholipase L2 (2-acylglycerophosphoethanolamine, n-C18:0) (EC 3.1.1.5), encoded by WP_026744268.1.
- 2-Acyl-sn-glycero-3-phosphoethanolamine (n-C18:1) + H2O -> Sn-Glycero-3-phosphoethanolamine + H+ + Octadecenoate (n-C18:1) in the cytosol. Lysophospholipase L2 (2-acylglycerophosphoethanolamine, n-C18:1), encoded by WP_026744268.1.
- 2-Acyl-sn-glycero-3-phosphoglycerol (n-C12:0) + H2O -> Dodecanoate (n-C12:0) + Glycerophosphoglycerol + H+ in the cytosol. Lysophospholipase L2 (2-acylglycerophosphoglycerol, n-C12:0), encoded by WP_026744268.1.
- Glycerophosphoglycerol + H2O -> Glycerol + Glycerol 3-phosphate + H+ in the cytosol. Glycerophosphodiester phosphodiesterase (Glycerophosphoglycerol) (EC 3.1.4.46), encoded by WP_026741654.1 or WP_026743618.1.
- 2-Acyl-sn-glycero-3-phosphoglycerol (n-C14:0) + H2O -> Glycerophosphoglycerol + H+ + Tetradecanoate (n-C14:0) in the cytosol. Lysophospholipase L2 (2-acylglycerophosphoglycerol, n-C14:0), encoded by WP_026744268.1.
- 2-Acyl-sn-glycero-3-phosphoglycerol (n-C14:1) + H2O -> Glycerophosphoglycerol + H+ + Tetradecenoate (n-C14:1) in the cytosol. Lysophospholipase L2 (2-acylglycerophosphoglycerol, n-C14:1), encoded by WP_026744268.1.
- 2-Acyl-sn-glycero-3-phosphoglycerol (n-C16:0) + H2O -> Glycerophosphoglycerol + H+ + Hexadecanoate (n-C16:0) in the cytosol. Lysophospholipase L2 (2-acylglycerophosphoglycerol, n-C16:0), encoded by WP_026744268.1.
- 2-Acyl-sn-glycero-3-phosphoglycerol (n-C16:1) + H2O -> Glycerophosphoglycerol + H+ + Hexadecenoate (n-C16:1) in the cytosol. Lysophospholipase L2 (2-acylglycerophosphoglycerol, n-C16:1), encoded by WP_026744268.1.
- 2-Acyl-sn-glycero-3-phosphoglycerol (n-C18:0) + H2O -> Glycerophosphoglycerol + H+ + Octadecanoate (n-C18:0) in the cytosol. Lysophospholipase L2 (2-acylglycerophosphoglycerol, n-C18:0), encoded by WP_026744268.1.
- 2-Acyl-sn-glycero-3-phosphoglycerol (n-C18:1) + H2O -> Glycerophosphoglycerol + H+ + Octadecenoate (n-C18:1) in the cytosol. Lysophospholipase L2 (2-acylglycerophosphoglycerol, n-C18:1), encoded by WP_026744268.1.
- H2O + Phosphatidylglycerophosphate (didodecanoyl, n-C12:0) -> Phosphatidylglycerol (didodecanoyl, n-C12:0) + Phosphate in the periplasm. Phosphatidylglycerol phosphate phosphatase (periplasm, n-C14:0) (EC 3.1.3.27), encoded by pgpB [WP_026742631_1] or pgpA [WP_026742881_1].
- 2 Phosphatidylglycerol (didodecanoyl, n-C12:0) <-> Cardiolipin (tetradodecanoyl, n-C12:0) + Glycerol in the periplasm. Cardiolipin synthase (periplasmic, n-C12:0), encoded by cls [WP_026742461_1] or clsB [WP_026743350_1].
- Cardiolipin (tetradodecanoyl, n-C12:0) + H2O -> H+ + 1,2-didodecanoyl-sn-glycerol 3-phosphate + Phosphatidylglycerol (didodecanoyl, n-C12:0) in the periplasm. Cardiolipin hydrolase (periplasm, n-C12:0), no gene assigned.
- H2O + 1,2-didodecanoyl-sn-glycerol 3-phosphate -> 2-dodecanoyl-sn-glycerol 3-phosphate + Dodecanoate (n-C12:0) in the periplasm. Phospholipase A1 (phosphatidate, n-C12:0) (periplasm) (EC 3.1.1.32), encoded by WP_026744272.1.
- H2O + 1,2-didodecanoyl-sn-glycerol 3-phosphate -> 1-dodecanoyl-sn-glycerol 3-phosphate + Dodecanoate (n-C12:0) + H+ in the periplasm. Phospholipase A2 (phosphatidate, n-C12:0) (periplasm) (EC 3.1.1.4), encoded by WP_026744272.1.
- 1-dodecanoyl-sn-glycerol 3-phosphate + H2O -> Dodecanoate (n-C12:0) + Glycerol 3-phosphate + H+ in the periplasm. Lysophospholipase L1 (2-acylglycerophosphotidate, n-C12:0) (periplasm) (EC 3.1.1.5), encoded by WP_026742808.1.
- H2O + Phosphatidylglycerol (didodecanoyl, n-C12:0) -> 2-Acyl-sn-glycero-3-phosphoglycerol (n-C12:0) + Dodecanoate (n-C12:0) + H+ in the periplasm. Phospholipase A1 (phosphatidylglycerol, n-C12:0) (periplasm), encoded by WP_026744272.1.
- H2O + Phosphatidylglycerol (didodecanoyl, n-C12:0) -> 1-Acyl-sn-glycero-3-phosphoglycerol (n-C12:0) + Dodecanoate (n-C12:0) + H+ in the periplasm. Phospholipase A2 (phosphatidylglycerol, n-C12:0) (periplasm), encoded by WP_026744272.1.
- 1-Acyl-sn-glycero-3-phosphoglycerol (n-C12:0) + H2O -> Dodecanoate (n-C12:0) + Glycerophosphoglycerol + H+ in the periplasm. Lysophospholipase L1 (2-acylglycerophosphoglycerol, n-C12:0) (periplasm), encoded by WP_026742808.1.
- 2 Phosphatidylglycerol (ditetradecanoyl, n-C14:0) <-> Cardiolipin (tetratetradecanoyl, n-C14:0) + Glycerol in the periplasm. Cardiolipin synthase (periplasmic, n-C14:0), encoded by cls [WP_026742461_1] or clsB [WP_026743350_1].
- Cardiolipin (tetratetradecanoyl, n-C14:0) + H2O -> H+ + 1,2-ditetradecanoyl-sn-glycerol 3-phosphate + Phosphatidylglycerol (ditetradecanoyl, n-C14:0) in the periplasm. Cardiolipin hydrolase (periplasm, n-C14:0), no gene assigned.
- H2O + 1,2-ditetradecanoyl-sn-glycerol 3-phosphate -> 2-tetradecanoyl-sn-glycerol 3-phosphate + Tetradecanoate (n-C14:0) in the periplasm. Phospholipase A1 (phosphatidate, n-C14:0) (periplasm) (EC 3.1.1.32), encoded by WP_026744272.1.
- H2O + 1,2-ditetradecanoyl-sn-glycerol 3-phosphate -> 1-tetradecanoyl-sn-glycerol 3-phosphate + H+ + Tetradecanoate (n-C14:0) in the periplasm. Phospholipase A2 (phosphatidate, n-C14:0) (periplasm) (EC 3.1.1.4), encoded by WP_026744272.1.
- 1-tetradecanoyl-sn-glycerol 3-phosphate + H2O -> Glycerol 3-phosphate + H+ + Tetradecanoate (n-C14:0) in the periplasm. Lysophospholipase L1 (2-acylglycerophosphotidate, n-C14:0) (periplasm) (EC 3.1.1.5), encoded by WP_026742808.1.
- H2O + Phosphatidylglycerol (ditetradecanoyl, n-C14:0) -> 2-Acyl-sn-glycero-3-phosphoglycerol (n-C14:0) + H+ + Tetradecanoate (n-C14:0) in the periplasm. Phospholipase A1 (phosphatidylglycerol, n-C14:0) (periplasm), encoded by WP_026744272.1.
- H2O + Phosphatidylglycerol (ditetradecanoyl, n-C14:0) -> 1-Acyl-sn-glycero-3-phosphoglycerol (n-C14:0) + H+ + Tetradecanoate (n-C14:0) in the periplasm. Phospholipase A2 (phosphatidylglycerol, n-C14:0) (periplasm), encoded by WP_026744272.1.
- 1-Acyl-sn-glycero-3-phosphoglycerol (n-C14:0) + H2O -> Glycerophosphoglycerol + H+ + Tetradecanoate (n-C14:0) in the periplasm. Lysophospholipase L1 (2-acylglycerophosphoglycerol, n-C14:0) (periplasm), encoded by WP_026742808.1.
- 2 Phosphatidylglycerol (ditetradec-7-enoyl, n-C14:1) <-> Cardiolipin (tetratetradec-7-enoyl, n-C14:1) + Glycerol in the periplasm. Cardiolipin synthase (periplasmic, n-C14:1), encoded by cls [WP_026742461_1] or clsB [WP_026743350_1].
- Cardiolipin (tetratetradec-7-enoyl, n-C14:1) + H2O -> H+ + 1,2-ditetradec-7-enoyl-sn-glycerol 3-phosphate + Phosphatidylglycerol (ditetradec-7-enoyl, n-C14:1) in the periplasm. Cardiolipin hydrolase (periplasm, n-C14:1), no gene assigned.
- H2O + 1,2-ditetradec-7-enoyl-sn-glycerol 3-phosphate -> 2-tetradec-7-enoyl-sn-glycerol 3-phosphate + Tetradecenoate (n-C14:1) in the periplasm. Phospholipase A1 (phosphatidate, n-C14:1) (periplasm) (EC 3.1.1.32), encoded by WP_026744272.1.
- H2O + 1,2-ditetradec-7-enoyl-sn-glycerol 3-phosphate -> 1-tetradec-7-enoyl-sn-glycerol 3-phosphate + H+ + Tetradecenoate (n-C14:1) in the periplasm. Phospholipase A2 (phosphatidate, n-C14:1) (periplasm) (EC 3.1.1.4), encoded by WP_026744272.1.
- 1-tetradec-7-enoyl-sn-glycerol 3-phosphate + H2O -> Glycerol 3-phosphate + H+ + Tetradecenoate (n-C14:1) in the periplasm. Lysophospholipase L1 (2-acylglycerophosphotidate, n-C14:1) (periplasm) (EC 3.1.1.5), encoded by WP_026742808.1.
- H2O + Phosphatidylglycerol (ditetradec-7-enoyl, n-C14:1) -> 2-Acyl-sn-glycero-3-phosphoglycerol (n-C14:1) + H+ + Tetradecenoate (n-C14:1) in the periplasm. Phospholipase A1 (phosphatidylglycerol, n-C14:1) (periplasm), encoded by WP_026744272.1.
- H2O + Phosphatidylglycerol (ditetradec-7-enoyl, n-C14:1) -> 1-Acyl-sn-glycero-3-phosphoglycerol (n-C14:1) + H+ + Tetradecenoate (n-C14:1) in the periplasm. Phospholipase A2 (phosphatidylglycerol, n-C14:1) (periplasm), encoded by WP_026744272.1.
- 1-Acyl-sn-glycero-3-phosphoglycerol (n-C14:1) + H2O -> Glycerophosphoglycerol + H+ + Tetradecenoate (n-C14:1) in the periplasm. Lysophospholipase L1 (2-acylglycerophosphoglycerol, n-C14:1) (periplasm), encoded by WP_026742808.1.
- 2 Phosphatidylglycerol (dihexadecanoyl, n-C16:0) <-> Cardiolipin (tetrahexadecanoyl, n-C16:0) + Glycerol in the periplasm. Cardiolipin synthase (periplasmic, n-C16:0), encoded by cls [WP_026742461_1] or clsB [WP_026743350_1].
- Cardiolipin (tetrahexadecanoyl, n-C16:0) + H2O -> H+ + 1,2-dihexadecanoyl-sn-glycerol 3-phosphate + Phosphatidylglycerol (dihexadecanoyl, n-C16:0) in the periplasm. Cardiolipin hydrolase (periplasm, n-C16:0), no gene assigned.
- H2O + 1,2-dihexadecanoyl-sn-glycerol 3-phosphate -> 2-hexadecanoyl-sn-glycerol 3-phosphate + Hexadecanoate (n-C16:0) in the periplasm. Phospholipase A1 (phosphatidate, n-C16:0) (periplasm) (EC 3.1.1.32), encoded by WP_026744272.1.
- H2O + 1,2-dihexadecanoyl-sn-glycerol 3-phosphate -> 1-hexadecanoyl-sn-glycerol 3-phosphate + H+ + Hexadecanoate (n-C16:0) in the periplasm. Phospholipase A2 (phosphatidate, n-C16:0) (periplasm) (EC 3.1.1.4), encoded by WP_026744272.1.
- 1-hexadecanoyl-sn-glycerol 3-phosphate + H2O -> Glycerol 3-phosphate + H+ + Hexadecanoate (n-C16:0) in the periplasm. Lysophospholipase L1 (2-acylglycerophosphotidate, n-C16:0) (periplasm) (EC 3.1.1.5), encoded by WP_026742808.1.
- H2O + Phosphatidylglycerol (dihexadecanoyl, n-C16:0) -> 2-Acyl-sn-glycero-3-phosphoglycerol (n-C16:0) + H+ + Hexadecanoate (n-C16:0) in the periplasm. Phospholipase A1 (phosphatidylglycerol, n-C16:0) (periplasm), encoded by WP_026744272.1.
- H2O + Phosphatidylglycerol (dihexadecanoyl, n-C16:0) -> 1-Acyl-sn-glycero-3-phosphoglycerol (n-C16:0) + H+ + Hexadecanoate (n-C16:0) in the periplasm. Phospholipase A2 (phosphatidylglycerol, n-C16:0) (periplasm), encoded by WP_026744272.1.
- 1-Acyl-sn-glycero-3-phosphoglycerol (n-C16:0) + H2O -> Glycerophosphoglycerol + H+ + Hexadecanoate (n-C16:0) in the periplasm. Lysophospholipase L1 (2-acylglycerophosphoglycerol, n-C16:0) (periplasm), encoded by WP_026742808.1.
- 2 Phosphatidylglycerol (dihexadec-9-enoyl, n-C16:1) <-> Cardiolipin (tetrahexadec-9-enoyl, n-C16:1) + Glycerol in the periplasm. Cardiolipin synthase (periplasmic, n-C16:1), encoded by cls [WP_026742461_1] or clsB [WP_026743350_1].
- Cardiolipin (tetrahexadec-9-enoyl, n-C16:1) + H2O -> H+ + 1,2-dihexadec-9-enoyl-sn-glycerol 3-phosphate + Phosphatidylglycerol (dihexadec-9-enoyl, n-C16:1) in the periplasm. Cardiolipin hydrolase (periplasm, n-C16:1), no gene assigned.
- H2O + 1,2-dihexadec-9-enoyl-sn-glycerol 3-phosphate -> 1,2-Diacyl-sn-glycerol (dihexadec-9-enoyl, n-C16:1) + Phosphate in the periplasm. Phosphatidate phosphatase (periplasmic, n-C16:1), encoded by pgpB [WP_026742631_1].
- H2O + 1,2-dihexadec-9-enoyl-sn-glycerol 3-phosphate -> 2-hexadec-9-enoyl-sn-glycerol 3-phosphate + Hexadecenoate (n-C16:1) in the periplasm. Phospholipase A1 (phosphatidate, n-C16:1) (periplasm), encoded by WP_026744272.1.
- H2O + 1,2-dihexadec-9-enoyl-sn-glycerol 3-phosphate -> 1-hexadec-9-enoyl-sn-glycerol 3-phosphate + H+ + Hexadecenoate (n-C16:1) in the periplasm. Phospholipase A2 (phosphatidate, n-C16:1) (periplasm), encoded by WP_026744272.1.
- 1-hexadec-9-enoyl-sn-glycerol 3-phosphate + H2O -> Glycerol 3-phosphate + H+ + Hexadecenoate (n-C16:1) in the periplasm. Lysophospholipase L1 (2-acylglycerophosphotidate, n-C16:1) (periplasm), encoded by WP_026742808.1.
- H2O + Phosphatidylglycerol (dihexadec-9-enoyl, n-C16:1) -> 2-Acyl-sn-glycero-3-phosphoglycerol (n-C16:1) + H+ + Hexadecenoate (n-C16:1) in the periplasm. Phospholipase A1 (phosphatidylglycerol, n-C16:1) (periplasm), encoded by WP_026744272.1.
- H2O + Phosphatidylglycerol (dihexadec-9-enoyl, n-C16:1) -> 1-Acyl-sn-glycero-3-phosphoglycerol (n-C16:1) + H+ + Hexadecenoate (n-C16:1) in the periplasm. Phospholipase A2 (phosphatidylglycerol, n-C16:1) (periplasm), encoded by WP_026744272.1.
- 1-Acyl-sn-glycero-3-phosphoglycerol (n-C16:1) + H2O -> Glycerophosphoglycerol + H+ + Hexadecenoate (n-C16:1) in the periplasm. Lysophospholipase L1 (2-acylglycerophosphoglycerol, n-C16:1) (periplasm), encoded by WP_026742808.1.
- 2 Phosphatidylglycerol (dioctadecanoyl, n-C18:0) <-> Cardiolipin (tetraoctadecanoyl, n-C18:0) + Glycerol in the periplasm. Cardiolipin synthase (periplasmic, n-C18:0), encoded by cls [WP_026742461_1] or clsB [WP_026743350_1].
- Cardiolipin (tetraoctadecanoyl, n-C18:0) + H2O -> H+ + 1,2-dioctadecanoyl-sn-glycerol 3-phosphate + Phosphatidylglycerol (dioctadecanoyl, n-C18:0) in the periplasm. Cardiolipin hydrolase (periplasm, n-C18:0), no gene assigned.
- H2O + 1,2-dioctadecanoyl-sn-glycerol 3-phosphate -> 2-octadecanoyl-sn-glycerol 3-phosphate + Octadecanoate (n-C18:0) in the periplasm. Phospholipase A1 (phosphatidate, n-C18:0) (periplasm) (EC 3.1.1.32), encoded by WP_026744272.1.
- H2O + 1,2-dioctadecanoyl-sn-glycerol 3-phosphate -> 1-octadecanoyl-sn-glycerol 3-phosphate + H+ + Octadecanoate (n-C18:0) in the periplasm. Phospholipase A2 (phosphatidate, n-C18:0) (periplasm) (EC 3.1.1.4), encoded by WP_026744272.1.
- 1-octadecanoyl-sn-glycerol 3-phosphate + H2O -> Glycerol 3-phosphate + H+ + Octadecanoate (n-C18:0) in the periplasm. Lysophospholipase L1 (2-acylglycerophosphotidate, n-C18:0) (periplasm) (EC 3.1.1.5), encoded by WP_026742808.1.
- H2O + Phosphatidylglycerol (dioctadecanoyl, n-C18:0) -> 2-Acyl-sn-glycero-3-phosphoglycerol (n-C18:0) + H+ + Octadecanoate (n-C18:0) in the periplasm. Phospholipase A1 (phosphatidylglycerol, n-C18:0) (periplasm), encoded by WP_026744272.1.
- H2O + Phosphatidylglycerol (dioctadecanoyl, n-C18:0) -> 1-Acyl-sn-glycero-3-phosphoglycerol (n-C18:0) + H+ + Octadecanoate (n-C18:0) in the periplasm. Phospholipase A2 (phosphatidylglycerol, n-C18:0) (periplasm), encoded by WP_026744272.1.
- 1-Acyl-sn-glycero-3-phosphoglycerol (n-C18:0) + H2O -> Glycerophosphoglycerol + H+ + Octadecanoate (n-C18:0) in the periplasm. Lysophospholipase L1 (2-acylglycerophosphoglycerol, n-C18:0) (periplasm), encoded by WP_026742808.1.
- 2 Phosphatidylglycerol (dioctadec-11-enoyl, n-C18:1) <-> Cardiolipin (tetraoctadec-11-enoyl, n-C18:1) + Glycerol in the periplasm. Cardiolipin synthase (periplasmic, n-C18:1), encoded by cls [WP_026742461_1] or clsB [WP_026743350_1].
- Cardiolipin (tetraoctadec-11-enoyl, n-C18:1) + H2O -> H+ + 1,2-dioctadec-11-enoyl-sn-glycerol 3-phosphate + Phosphatidylglycerol (dioctadec-11-enoyl, n-C18:1) in the periplasm. Cardiolipin hydrolase (periplasm, n-C18:1), no gene assigned.
- H2O + 1,2-dioctadec-11-enoyl-sn-glycerol 3-phosphate -> 1,2-Diacyl-sn-glycerol (dioctadec-11-enoyl, n-C18:1) + Phosphate in the periplasm. Phosphatidate phosphatase (periplasmic, n-C18:1), encoded by pgpB [WP_026742631_1].
- H2O + 1,2-dioctadec-11-enoyl-sn-glycerol 3-phosphate -> 2-octadec-11-enoyl-sn-glycerol 3-phosphate + Octadecenoate (n-C18:1) in the periplasm. Phospholipase A1 (phosphatidate, n-C18:1) (periplasm), encoded by WP_026744272.1.
- H2O + 1,2-dioctadec-11-enoyl-sn-glycerol 3-phosphate -> 1-octadec-11-enoyl-sn-glycerol 3-phosphate + H+ + Octadecenoate (n-C18:1) in the periplasm. Phospholipase A2 (phosphatidate, n-C18:1) (periplasm), encoded by WP_026744272.1.
- 1-octadec-11-enoyl-sn-glycerol 3-phosphate + H2O -> Glycerol 3-phosphate + H+ + Octadecenoate (n-C18:1) in the periplasm. Lysophospholipase L1 (2-acylglycerophosphotidate, n-C18:1) (periplasm), encoded by WP_026742808.1.
- H2O + Phosphatidylglycerol (dioctadec-11-enoyl, n-C18:1) -> 2-Acyl-sn-glycero-3-phosphoglycerol (n-C18:1) + H+ + Octadecenoate (n-C18:1) in the periplasm. Phospholipase A1 (phosphatidylglycerol, n-C18:1) (periplasm), encoded by WP_026744272.1.
- H2O + Phosphatidylglycerol (dioctadec-11-enoyl, n-C18:1) -> 1-Acyl-sn-glycero-3-phosphoglycerol (n-C18:1) + H+ + Octadecenoate (n-C18:1) in the periplasm. Phospholipase A2 (phosphatidylglycerol, n-C18:1) (periplasm), encoded by WP_026744272.1.
- 1-Acyl-sn-glycero-3-phosphoglycerol (n-C18:1) + H2O -> Glycerophosphoglycerol + H+ + Octadecenoate (n-C18:1) in the periplasm. Lysophospholipase L1 (2-acylglycerophosphoglycerol, n-C18:1) (periplasm), encoded by WP_026742808.1.
- H2O + Phosphatidylglycerophosphate (ditetradecanoyl, n-C14:0) -> Phosphatidylglycerol (ditetradecanoyl, n-C14:0) + Phosphate in the periplasm. Phosphatidylglycerol phosphate phosphatase (periplasm, n-C14:0), encoded by pgpB [WP_026742631_1] or pgpA [WP_026742881_1].
- H2O + Phosphatidylglycerophosphate (ditetradec-7-enoyl, n-C14:1) -> Phosphatidylglycerol (ditetradec-7-enoyl, n-C14:1) + Phosphate in the periplasm. Phosphatidylglycerol phosphate phosphatase (periplasm, n-C14:1), encoded by pgpB [WP_026742631_1] or pgpA [WP_026742881_1].
- H2O + Phosphatidylglycerophosphate (dihexadecanoyl, n-C16:0) -> Phosphatidylglycerol (dihexadecanoyl, n-C16:0) + Phosphate in the periplasm. Phosphatidylglycerol phosphate phosphatase (periplasm, n-C16:0) (EC 3.1.3.27), encoded by pgpB [WP_026742631_1] or pgpA [WP_026742881_1].
- H2O + Phosphatidylglycerophosphate (dihexadec-9-enoyl, n-C16:1) -> Phosphatidylglycerol (dihexadec-9-enoyl, n-C16:1) + Phosphate in the periplasm. Phosphatidylglycerol phosphate phosphatase (periplasm, n-C16:1) (EC 3.1.3.27), encoded by pgpB [WP_026742631_1] or pgpA [WP_026742881_1].
- H2O + Phosphatidylglycerophosphate (dioctadecanoyl, n-C18:0) -> Phosphatidylglycerol (dioctadecanoyl, n-C18:0) + Phosphate in the periplasm. Phosphatidylglycerol phosphate phosphatase (periplasm, n-C18:0) (EC 3.1.3.27), encoded by pgpB [WP_026742631_1] or pgpA [WP_026742881_1].
- H2O + Phosphatidylglycerophosphate (dioctadec-11-enoyl, n-C18:1) -> Phosphatidylglycerol (dioctadec-11-enoyl, n-C18:1) + Phosphate in the periplasm. Phosphatidylglycerol phosphate phosphatase (periplasm, n-C18:1) (EC 3.1.3.27), encoded by pgpB [WP_026742631_1] or pgpA [WP_026742881_1].
- H2O + Phosphatidylethanolamine (didodecanoyl, n-C12:0) -> 2-Acyl-sn-glycero-3-phosphoethanolamine (n-C12:0) + Dodecanoate (n-C12:0) + H+ in the periplasm. Phospholipase A1 (phosphatidylethanolamine, n-C12:0) (periplasm), encoded by WP_026744272.1.
- H2O + Phosphatidylethanolamine (ditetradecanoyl, n-C14:0) -> 2-Acyl-sn-glycero-3-phosphoethanolamine (n-C14:0) + H+ + Tetradecanoate (n-C14:0) in the periplasm. Phospholipase A1 (phosphatidylethanolamine, n-C14:0) (periplasm), encoded by WP_026744272.1.
- H2O + Phosphatidylethanolamine (ditetradec-7-enoyl, n-C14:1) -> 2-Acyl-sn-glycero-3-phosphoethanolamine (n-C14:1) + H+ + Tetradecenoate (n-C14:1) in the periplasm. Phospholipase A1 (phosphatidylethanolamine, n-C14:1) (periplasm), encoded by WP_026744272.1.
- H2O + Phosphatidylethanolamine (dihexadecanoyl, n-C16:0) -> 2-Acyl-sn-glycero-3-phosphoethanolamine (n-C16:0) + H+ + Hexadecanoate (n-C16:0) in the periplasm. Phospholipase A1 (phosphatidylethanolamine, n-C16:0) (periplasm) (EC 3.1.1.32), encoded by WP_026744272.1.
- H2O + Phosphatidylethanolamine (dihexadec-9enoyl, n-C16:1) -> 2-Acyl-sn-glycero-3-phosphoethanolamine (n-C16:1) + H+ + Hexadecenoate (n-C16:1) in the periplasm. Phospholipase A1 (phosphatidylethanolamine, n-C16:1) (periplasm), encoded by WP_026744272.1.
- H2O + Phosphatidylethanolamine (dioctadecanoyl, n-C18:0) -> 2-Acyl-sn-glycero-3-phosphoethanolamine (n-C18:0) + H+ + Octadecanoate (n-C18:0) in the periplasm. Phospholipase A1 (phosphatidylethanolamine, n-C18:0) (periplasm) (EC 3.1.1.32), encoded by WP_026744272.1.
- H2O + Phosphatidylethanolamine (dioctadec-11-enoyl, n-C18:1) -> 2-Acyl-sn-glycero-3-phosphoethanolamine (n-C18:1) + H+ + Octadecenoate (n-C18:1) in the periplasm. Phospholipase A1 (phosphatidylethanolamine, n-C18:1) (periplasm), encoded by WP_026744272.1.
- H2O + Phosphatidylethanolamine (didodecanoyl, n-C12:0) -> 1-Acyl-sn-glycero-3-phosphoethanolamine (n-C12:0) + Dodecanoate (n-C12:0) + H+ in the periplasm. Phospholipase A2 (phosphatidylethanolamine, n-C12:0) (periplasm), encoded by WP_026744272.1.
- 1-Acyl-sn-glycero-3-phosphoethanolamine (n-C12:0) + H2O -> Dodecanoate (n-C12:0) + Sn-Glycero-3-phosphoethanolamine + H+ in the periplasm. Lysophospholipase L1 (2-acylglycerophosphoethanolamine, n-C12:0) (periplasm), encoded by WP_026742808.1.
- H2O + Phosphatidylethanolamine (ditetradecanoyl, n-C14:0) -> 1-Acyl-sn-glycero-3-phosphoethanolamine (n-C14:0) + H+ + Tetradecanoate (n-C14:0) in the periplasm. Phospholipase A2 (phosphatidylethanolamine, n-C14:0) (periplasm), encoded by WP_026744272.1.
- 1-Acyl-sn-glycero-3-phosphoethanolamine (n-C14:0) + H2O -> Sn-Glycero-3-phosphoethanolamine + H+ + Tetradecanoate (n-C14:0) in the periplasm. Lysophospholipase L1 (2-acylglycerophosphoethanolamine, n-C14:0) (periplasm), encoded by WP_026742808.1.
- H2O + Phosphatidylethanolamine (ditetradec-7-enoyl, n-C14:1) -> 1-Acyl-sn-glycero-3-phosphoethanolamine (n-C14:1) + H+ + Tetradecenoate (n-C14:1) in the periplasm. Phospholipase A2 (phosphatidylethanolamine, n-C14:1) (periplasm), encoded by WP_026744272.1.
- 1-Acyl-sn-glycero-3-phosphoethanolamine (n-C14:1) + H2O -> Sn-Glycero-3-phosphoethanolamine + H+ + Tetradecenoate (n-C14:1) in the periplasm. Lysophospholipase L1 (2-acylglycerophosphoethanolamine, n-C14:1) (periplasm), encoded by WP_026742808.1.
- H2O + Phosphatidylethanolamine (dihexadecanoyl, n-C16:0) -> 1-Acyl-sn-glycero-3-phosphoethanolamine (n-C16:0) + H+ + Hexadecanoate (n-C16:0) in the periplasm. Phospholipase A2 (phosphatidylethanolamine, n-C16:0) (periplasm), encoded by WP_026744272.1.
- 1-Acyl-sn-glycero-3-phosphoethanolamine (n-C16:0) + H2O -> Sn-Glycero-3-phosphoethanolamine + H+ + Hexadecanoate (n-C16:0) in the periplasm. Lysophospholipase L1 (2-acylglycerophosphoethanolamine, n-C16:0) (periplasm), encoded by WP_026742808.1.
- H2O + Phosphatidylethanolamine (dihexadec-9enoyl, n-C16:1) -> 1-Acyl-sn-glycero-3-phosphoethanolamine (n-C16:1) + H+ + Hexadecenoate (n-C16:1) in the periplasm. Phospholipase A2 (phosphatidylethanolamine, n-C16:1) (periplasm), encoded by WP_026744272.1.
- 1-Acyl-sn-glycero-3-phosphoethanolamine (n-C16:1) + H2O -> Sn-Glycero-3-phosphoethanolamine + H+ + Hexadecenoate (n-C16:1) in the periplasm. Lysophospholipase L1 (2-acylglycerophosphoethanolamine, n-C16:1) (periplasm), encoded by WP_026742808.1.
- H2O + Phosphatidylethanolamine (dioctadecanoyl, n-C18:0) -> 1-Acyl-sn-glycero-3-phosphoethanolamine (n-C18:0) + H+ + Octadecanoate (n-C18:0) in the periplasm. Phospholipase A2 (phosphatidylethanolamine, n-C18:0) (periplasm), encoded by WP_026744272.1.
- 1-Acyl-sn-glycero-3-phosphoethanolamine (n-C18:0) + H2O -> Sn-Glycero-3-phosphoethanolamine + H+ + Octadecanoate (n-C18:0) in the periplasm. Lysophospholipase L1 (2-acylglycerophosphoethanolamine, n-C18:0) (periplasm), encoded by WP_026742808.1.
- H2O + Phosphatidylethanolamine (dioctadec-11-enoyl, n-C18:1) -> 1-Acyl-sn-glycero-3-phosphoethanolamine (n-C18:1) + H+ + Octadecenoate (n-C18:1) in the periplasm. Phospholipase A2 (phosphatidylethanolamine, n-C18:1) (periplasm), encoded by WP_026744272.1.
- 1-Acyl-sn-glycero-3-phosphoethanolamine (n-C18:1) + H2O -> Sn-Glycero-3-phosphoethanolamine + H+ + Octadecenoate (n-C18:1) in the periplasm. Lysophospholipase L1 (2-acylglycerophosphoethanolamine, n-C18:1) (periplasm), encoded by WP_026742808.1.